USP38
Organism: Homo sapiens

Predicted complexes listed under this subunit:
USP38, GDA [hu.MAP3]
ADAR, USP38 [hu.MAP2]
MB, USP38, GALM [hu.MAP3]
IL33, USP38, GALM [hu.MAP3]
SNCG, USP38, ZNF485 [hu.MAP3]
SNCG, POU4F3, USP38 [hu.MAP3]
IL33, MB, USP38, GALM [hu.MAP3]
TRIM16, CCDC158, USP38 [hu.MAP3]
MB, USP38, GALM, MAGEF1 [hu.MAP3]
CCL4, ADAR, USP38, DMAC2L [hu.MAP3]
TRIM16, CD46, TRIM16L, CCDC158, USP38 [hu.MAP3]